ATP6V0A1: predicted functional interactions
Reactome functional interaction network. Organism: Homo sapiens.

ATP6V0A1 has a predicted functional interaction (classifier score) with CCDC115 (0.89), TMEM199 (0.92), TMEM63A (0.89).